# Solute transport > carrier-mediated transport > MFS superfamily > small solute transporter (BT1)

Organism: Trifolium pratense
Source: MapMan bin assignment (PLAZA 5.0)

Genes assigned to this bin (6):
- TPR.G16570
- TPR.G5459
- TPR.G38866
- TPR.G8037
- TPR.G5022
- TPR.G38881

Identifier: 24.2.2.5
Parent bin: Solute transport > carrier-mediated transport > MFS superfamily
